Benzoate degradation in unclassified Gemmiger (metagenomic species pangenome msp_0953)
Subsystem of Gut microbiome atlas model msp_0953, a genome-scale metabolic model of unclassified Gemmiger (metagenomic species pangenome msp_0953). It holds 3 reactions.
The model file names no subsystems; reactions are grouped by the subsystem or pathway that their identifiers have in BiGG, VMH, KEGG or MetaCyc, so a group may be only a fragment of its pathway.

- NADPH + O2 + 2 H+ + 4-Hydroxybenzoate -> H2O + NADP + CO2 + Quinol in the cytosol. 4-hydroxybenzoate,NADPH:oxygen oxidoreductase (1-hydroxylating, (EC 1.14.13.64), no gene assigned.
- NADPH + H+ + Acetoacetyl-CoA -> NADP + (S)-3-Hydroxybutyryl-CoA in the cytosol. (S)-3-Hydroxybutanoyl-CoA:NADP+ oxidoreductase (EC 1.1.1.157), no gene assigned.
- H+ + Glutaconyl-1-CoA -> CO2 + Crotonyl-CoA in the cytosol. Glutaconyl-1-CoA carboxy-lyase (EC 4.1.1.70), no gene assigned.